Organism: Pseudonaja textilis. Proteins placed by automatic annotation (unreviewed entries).

Sub-pathway: UMP from uridine
Step 1 of 1: uridine/cytidine kinase (EC 2.7.1.48). Genes: LOC113441481 (A0A670YTH4), UCKL1 (A0A670ZD15)
  uridine + ATP = UMP + ADP + H(+) [RHEA:16825]
  cytidine + ATP = CMP + ADP + H(+) [RHEA:24674]
Step 1 of 1: uridine/cytidine kinase (EC 2.7.1.48). Genes: UCK1 (A0A670YK75)
  cytidine + ATP = CMP + ADP + H(+) [RHEA:24674]
  uridine + ATP = UMP + ADP + H(+) [RHEA:16825]

Sub-pathway: uracil from uridine (phosphorylase route)
Step 1 of 1: uridine phosphorylase (EC 2.4.2.3); pyrimidine-nucleoside phosphorylase (EC 2.4.2.2). Genes: UPP2 (A0A670YTM9)
  uridine + phosphate = alpha-D-ribose 1-phosphate + uracil [RHEA:24388]
Step 1 of 1: uridine phosphorylase (EC 2.4.2.3); pyrimidine-nucleoside phosphorylase (EC 2.4.2.2). Genes: UPP2 (A0A670Z2B4)
  uridine + phosphate = alpha-D-ribose 1-phosphate + uracil [RHEA:24388]
  2'-deoxyuridine + phosphate = 2-deoxy-alpha-D-ribose 1-phosphate + uracil [RHEA:22824]

Pathway: UMP biosynthesis via salvage pathway (pyrimidine metabolism) in Pseudonaja textilis.
